Organism: Lupinus albus
Source: MapMan bin assignment (PLAZA 5.0)

Genes assigned to this bin (2):
- Lalb_Chr09g0327601
- Lalb_Chr20g0121981

MapMan bin: RNA biosynthesis > RNA polymerase II-dependent transcription > transcription co-activation > MEDIATOR complex > tail module > component MED16
Identifier: 15.3.4.4.3.6
Parent bin: RNA biosynthesis > RNA polymerase II-dependent transcription > transcription co-activation > MEDIATOR complex > tail module
